# Solute transport > carrier-mediated transport > VIT family > iron cation transporter (VTL)

Organism: Daucus carota
Source: MapMan bin assignment (PLAZA 5.0)

Genes assigned to this bin (7):
DCAR_029218, DCAR_016699, DCAR_008136, DCAR_008135, DCAR_001348, DCAR_029219, DCAR_021832

Identifier: 24.2.12.3
Parent bin: Solute transport > carrier-mediated transport > VIT family
